MapMan bin: Protein biosynthesis > ribosome biogenesis > small ribosomal subunit (SSU) > SSU proteome > component RPSa
Species: Dioscorea dumetorum
Database: MapMan bin assignment (PLAZA 5.0)
Identifier: 17.1.3.1.1
Parent bin: Protein biosynthesis > ribosome biogenesis > small ribosomal subunit (SSU) > SSU proteome

Genes assigned to this bin (2):
- DDU440G0176
- DDU539G0100
